Pathway: Cysteine and methionine metabolism - Trametes versicolor
KEGG pathway tvs00270
Organism: Trametes versicolor (Eukaryotes > Fungi > Basidiomycetes > Agaricomycetes)
The steps and any description are KEGG's general ones. This genome's genes are matched to them by orthology.
Class: Metabolism > Amino acid metabolism

Cysteine and methionine are sulfur-containing amino acids. Cysteine is synthesized from serine through different pathways in different organism groups. In bacteria and plants, cysteine is converted from serine (via acetylserine) by transfer of hydrogen sulfide. In animals, methionine-derived homocysteine is used as sulfur source and its condensation product with serine (cystathionine) is converted to cysteine. Cysteine is metabolized to pyruvate in multiple routes. Methionine is an essential amino acid, which animals cannot synthesize. In bacteria and plants, methionine is synthesized from aspartate. S-Adenosylmethionine (SAM), synthesized from methionine and ATP, is a methyl group donor in many important transfer reactions including DNA methylation for regulation of gene expression. SAM may also be used to regenerate methionine in the methionine salvage pathway.

Methionine degradation (module M00035, complete in this genome):
1. L-Methionine => S-Adenosyl-L-methionine. Orthophosphate + Diphosphate + S-Adenosyl-L-methionine <=> ATP + L-Methionine + H2O (R00177, EC 2.5.1.6). Catalysed by S-adenosylmethionine synthetase: TRAVEDRAFT_145618, TRAVEDRAFT_74027.
2. S-Adenosyl-L-methionine => S-Adenosyl-L-homocysteine. S-Adenosyl-L-methionine + DNA cytosine <=> S-Adenosyl-L-homocysteine + 5-Methylcytosine in DNA (R04858, EC 2.1.1.37). Catalysed by DNA (cytosine-5)-methyltransferase 1: TRAVEDRAFT_164879, TRAVEDRAFT_109093.
3. S-Adenosyl-L-homocysteine => L-Homocysteine. S-Adenosyl-L-homocysteine + H2O <=> Adenosine + L-Homocysteine (R00192, EC 3.13.2.1). Catalysed by adenosylhomocysteinase: TRAVEDRAFT_151784.
4. L-Serine + L-Homocysteine => L-Cystathionine. L-Serine + L-Homocysteine <=> L-Cystathionine + H2O (R01290, EC 4.2.1.22). Catalysed by cystathionine beta-synthase: TRAVEDRAFT_124382.

Methionine biosynthesis, aspartate => homoserine => methionine (module M00017, partly present):
1. L-Aspartate => 4-Phospho-L-aspartate. ATP + L-Aspartate <=> ADP + 4-Phospho-L-aspartate (R00480, EC 2.7.2.4). Catalysed by aspartate kinase: TRAVEDRAFT_151940.
2. 4-Phospho-L-aspartate => L-Aspartate 4-semialdehyde. Reaction R02291. No gene is listed for this step.
3. L-Aspartate 4-semialdehyde <=> L-Homoserine. L-Homoserine + NAD+ <=> L-Aspartate 4-semialdehyde + NADH + H+ (R01773, EC 1.1.1.3). Catalysed by homoserine dehydrogenase: TRAVEDRAFT_30896. Alternatively: L-Homoserine + NADP+ <=> L-Aspartate 4-semialdehyde + NADPH + H+ (R01775, EC 1.1.1.3). Catalysed by homoserine dehydrogenase: TRAVEDRAFT_30896.
4. L-Homoserine <=> O-Succinyl-L-homoserine. Succinyl-CoA + L-Homoserine <=> CoA + O-Succinyl-L-homoserine (R01777, EC 2.3.1.46). Catalysed by homoserine O-acetyltransferase/O-succinyltransferase: TRAVEDRAFT_149725.
5. O-Succinyl-L-homoserine => L-Cystathionine. O-Succinyl-L-homoserine + L-Cysteine <=> L-Cystathionine + Succinate (R03260, EC 2.5.1.48). Catalysed by cystathionine gamma-synthase: TRAVEDRAFT_153079, TRAVEDRAFT_142870.
6. From the product of step 3: L-Homoserine => O-Phospho-L-homoserine. ATP + L-Homoserine <=> ADP + O-Phospho-L-homoserine (R01771, EC 2.7.1.39). Catalysed by homoserine kinase: TRAVEDRAFT_159793.
7. O-Phospho-L-homoserine => L-Cystathionine. Reaction R13363. No gene is listed for this step.
8. L-Cystathionine => L-Homocysteine. Reaction R01286. No gene is listed for this step.
9. L-Homocysteine => L-Methionine. Reaction R00946 or R04405. No gene is listed for this step.

Further reactions:
  S-Adenosyl-L-methionine => S-Adenosylmethioninamine. S-Adenosyl-L-methionine + H+ <=> S-Adenosylmethioninamine + CO2 (R00178, EC 4.1.1.50). Catalysed by S-adenosylmethionine decarboxylase: TRAVEDRAFT_161153.
  S-Adenosylmethioninamine => 5'-Methylthioadenosine. S-Adenosylmethioninamine + Putrescine <=> 5'-Methylthioadenosine + Spermidine (R01920, EC 2.5.1.16). Catalysed by spermidine synthase / saccharopine dehydrogenase (NADP+, L-glutamate-forming): TRAVEDRAFT_53623.
  5'-Methylthioadenosine => S-Methyl-5-thio-D-ribose 1-phosphate. 5'-Methylthioadenosine + Orthophosphate <=> Adenine + S-Methyl-5-thio-D-ribose 1-phosphate (R01402, EC 2.4.2.28). Catalysed by 5'-methylthioadenosine phosphorylase: TRAVEDRAFT_57263.
  S-Methyl-5-thio-D-ribose 1-phosphate <=> S-Methyl-5-thio-D-ribulose 1-phosphate (R04420, EC 5.3.1.23). Catalysed by methylthioribose-1-phosphate isomerase: TRAVEDRAFT_142126.
  1,2-Dihydroxy-5-(methylthio)pent-1-en-3-one => 4-Methylthio-2-oxobutanoic acid. 1,2-Dihydroxy-5-(methylthio)pent-1-en-3-one + Oxygen <=> 4-Methylthio-2-oxobutanoic acid + Formate (R07364, EC 1.13.11.54). Catalysed by 1,2-dihydroxy-3-keto-5-methylthiopentene dioxygenase: TRAVEDRAFT_175219.
  L-Cystathionine <=> L-Cysteine. L-Cystathionine + H2O <=> L-Cysteine + Ammonia + 2-Oxobutanoate (R01001, EC 4.4.1.1). Catalysed by cystathionine gamma-lyase: TRAVEDRAFT_30565.
  O-Acetyl-L-serine + Hydrogen sulfide => L-Cysteine. O-Acetyl-L-serine + Hydrogen sulfide <=> L-Cysteine + Acetate (R00897, EC 2.5.1.47). Catalysed by cysteine synthase: TRAVEDRAFT_26407, TRAVEDRAFT_56075; O-acetylhomoserine/O-acetylserine sulfhydrylase: TRAVEDRAFT_61195, TRAVEDRAFT_24316, TRAVEDRAFT_53371.
  1,2-Dihydroxy-5-(methylthio)pent-1-en-3-one => 3-(Methylthio)propanoate. 1,2-Dihydroxy-5-(methylthio)pent-1-en-3-one + Oxygen <=> 3-(Methylthio)propanoate + Formate + CO (R07363, EC 1.13.11.53). Catalysed by 1,2-dihydroxy-3-keto-5-methylthiopentene dioxygenase: TRAVEDRAFT_175219.
  L-Homocysteine => L-Methionine. S-Methyl-L-methionine + L-Homocysteine <=> 2 L-Methionine (R11063, EC 2.1.1.10). Catalysed by homocysteine S-methyltransferase: TRAVEDRAFT_114907.
  L-Homoserine => O-Acetyl-L-homoserine. Acetyl-CoA + L-Homoserine <=> CoA + O-Acetyl-L-homoserine (R01776, EC 2.3.1.31). Catalysed by homoserine O-acetyltransferase/O-succinyltransferase: TRAVEDRAFT_149725.
  O-Acetyl-L-homoserine => L-Homocysteine. O-Acetyl-L-homoserine + Thiosulfate + Thioredoxin + H+ <=> L-Homocysteine + Sulfite + Thioredoxin disulfide + Acetate (R02026). Catalysed by cystathionine gamma-synthase: TRAVEDRAFT_153079, TRAVEDRAFT_142870.
  O-Acetyl-L-homoserine => L-Cystathionine. O-Acetyl-L-homoserine + L-Cysteine <=> L-Cystathionine + Acetate (R03217, EC 2.5.1.48). Catalysed by cystathionine gamma-synthase: TRAVEDRAFT_153079, TRAVEDRAFT_142870.
  O-Succinyl-L-homoserine => 2-Oxobutanoate. O-Succinyl-L-homoserine + H2O <=> 2-Oxobutanoate + Succinate + Ammonia (R00999, EC 2.5.1.48). Catalysed by cystathionine gamma-synthase: TRAVEDRAFT_153079, TRAVEDRAFT_142870.
  2-Oxobutanoate <=> (S)-2-Aminobutanoate. (S)-2-Aminobutanoate + 2-Oxoglutarate <=> 2-Oxobutanoate + L-Glutamate (R10991, EC 2.6.1.42). Catalysed by branched-chain amino acid aminotransferase: TRAVEDRAFT_43162, TRAVEDRAFT_108904, TRAVEDRAFT_49516.
  (S)-2-Aminobutanoate => gamma-L-Glutamyl-L-2-aminobutyrate. ATP + L-Glutamate + (S)-2-Aminobutanoate <=> ADP + Orthophosphate + gamma-L-Glutamyl-L-2-aminobutyrate (R10993, EC 6.3.2.2). Catalysed by glutamate---cysteine ligase catalytic subunit: TRAVEDRAFT_141427.
  gamma-L-Glutamyl-L-2-aminobutyrate => Ophthalmate. ATP + gamma-L-Glutamyl-L-2-aminobutyrate + Glycine <=> ADP + Orthophosphate + Ophthalmate (R10994, EC 6.3.2.3). Catalysed by glutathione synthase: TRAVEDRAFT_175838.
  O-Succinyl-L-homoserine => L-Homocysteine. O-Succinyl-L-homoserine + Hydrogen sulfide <=> L-Homocysteine + Succinate (R01288, EC 2.5.1.48). Catalysed by cystathionine gamma-synthase: TRAVEDRAFT_153079, TRAVEDRAFT_142870.
  L-Cysteine <=> Pyruvate. L-Cysteine + H2O <=> Hydrogen sulfide + Pyruvate + Ammonia (R00782, EC 4.4.1.1). Catalysed by cystathionine gamma-lyase: TRAVEDRAFT_30565.
  3-Sulfino-L-alanine => 3-Sulfinylpyruvate. 3-Sulfino-L-alanine + 2-Oxoglutarate <=> 3-Sulfinylpyruvate + L-Glutamate (R02619, EC 2.6.1.1). Catalysed by aspartate aminotransferase, cytoplasmic: TRAVEDRAFT_145091; aspartate aminotransferase, mitochondrial: TRAVEDRAFT_109115.
  Mercaptopyruvate => Pyruvate. Mercaptopyruvate + Thioredoxin <=> Hydrogen sulfide + Pyruvate + Thioredoxin disulfide (R03105, EC 2.8.1.2). Catalysed by thiosulfate/3-mercaptopyruvate sulfurtransferase: TRAVEDRAFT_33615.
  L-Cysteine <=> Mercaptopyruvate. L-Cysteine + 2-Oxoglutarate <=> Mercaptopyruvate + Glutamate (R00896, EC 2.6.1.1). Catalysed by aspartate aminotransferase, cytoplasmic: TRAVEDRAFT_145091; aspartate aminotransferase, mitochondrial: TRAVEDRAFT_109115.
  L-Cysteate <=> 3-Sulfopyruvate. L-Cysteate + 2-Oxoglutarate <=> 3-Sulfopyruvate + L-Glutamate (R02433, EC 2.6.1.1). Catalysed by aspartate aminotransferase, cytoplasmic: TRAVEDRAFT_145091; aspartate aminotransferase, mitochondrial: TRAVEDRAFT_109115.
  L-Cystine => Thiocysteine. L-Cystine + H2O <=> Pyruvate + Ammonia + Thiocysteine (R02408, EC 4.4.1.1). Catalysed by cystathionine gamma-lyase: TRAVEDRAFT_30565.
  L-Serine => Dehydroalanine. L-Serine <=> Dehydroalanine + H2O (R00590, EC 4.3.1.17). Catalysed by L-serine/L-threonine ammonia-lyase: TRAVEDRAFT_36244, TRAVEDRAFT_120300.
  O-Phospho-L-serine <=> 3-Phosphonooxypyruvate. O-Phospho-L-serine + 2-Oxoglutarate <=> 3-Phosphonooxypyruvate + L-Glutamate (R04173, EC 2.6.1.52). Catalysed by phosphoserine aminotransferase: TRAVEDRAFT_156844.
  3-Phosphonooxypyruvate <=> 3-Phospho-D-glycerate. 3-Phospho-D-glycerate + NAD+ <=> 3-Phosphonooxypyruvate + NADH + H+ (R01513, EC 1.1.1.95). Catalysed by D-3-phosphoglycerate dehydrogenase / 2-oxoglutarate reductase: TRAVEDRAFT_62115.
  O-Phospho-L-serine => L-Cysteine. O-Phospho-L-serine + Hydrogen sulfide <=> L-Cysteine + Orthophosphate (R07274, EC 2.5.1.47). Catalysed by cysteine synthase: TRAVEDRAFT_26407, TRAVEDRAFT_56075.
  (2R)-3-Sulfolactate <=> 3-Sulfopyruvate. (2R)-3-Sulfolactate + NAD+ <=> 3-Sulfopyruvate + NADH + H+ (R07136, EC 1.1.1.37). Catalysed by malate dehydrogenase: TRAVEDRAFT_144781, TRAVEDRAFT_64103.

Other genes on the map:
  TRAVEDRAFT_56842: aromatic amino acid aminotransferase I / 2-aminoadipate transaminase [K00838; EC 2.6.1.57, 2.6.1.39, 2.6.1.27, 2.6.1.5]
  TRAVEDRAFT_133162: aromatic amino acid aminotransferase I / 2-aminoadipate transaminase [K00838; EC 2.6.1.57, 2.6.1.39, 2.6.1.27, 2.6.1.5]

Compounds on the reference map, across all species:
S-Adenosyl-L-methionine; S-Adenosyl-L-homocysteine; Pyruvate; L-Alanine; L-Aspartate; Glutathione; Sulfate; L-Serine; L-Methionine; Sulfite; L-Cysteine; 2-Oxobutanoate; L-Homocysteine; 5'-Methylthioadenosine; 3-Phospho-D-glycerate; L-Homoserine; Hydrogen sulfide; Methanethiol; L-Aspartate 4-semialdehyde; L-Cystine; L-Cysteate; 3-Sulfino-L-alanine; D-Cysteine; Mercaptopyruvate; O-Acetyl-L-serine; O-Phospho-L-serine; O-Acetyl-L-homoserine; O-Phospho-L-homoserine; O-Succinyl-L-homoserine; S-Adenosylmethioninamine; 4-Methylthio-2-oxobutanoic acid; 1-Aminocyclopropane-1-carboxylate; L-Homocystine; Thiocysteine; Dehydroalanine; L-Cystathionine; (S)-2-Aminobutanoate; L-Methionine S-oxide; 4-Phospho-L-aspartate; 5-Methylthio-D-ribose; N-Formylmethionine; 3-Phosphonooxypyruvate; S-Inosyl-L-homocysteine; S-Ribosyl-L-homocysteine; S-Methyl-5-thio-D-ribose 1-phosphate; S-Methyl-5-thio-D-ribulose 1-phosphate; Nicotianamine; Aminoacyl-L-methionine; S-Glutathionyl-L-cysteine; 3-Sulfinylpyruvate; 3-Sulfopyruvate; 3-Mercaptolactate; S-Sulfo-L-cysteine; Ethylene; 3-(Methylthio)propanoate; Sulfur dioxide; 1-Deoxy-D-xylulose 5-phosphate; HSO3-; (S)-3-Sulfolactate; (2R)-3-Sulfolactate; 1,2-Dihydroxy-5-(methylthio)pent-1-en-3-one; 2,3-Diketo-5-methylthiopentyl-1-phosphate; 2-Hydroxy-3-keto-5-methylthiopentenyl-1-phosphate; N-Acyl-L-homoserine lactone; 5'-S-Methyl-5'-thioinosine; gamma-L-Glutamyl-L-2-aminobutyrate; Ophthalmate; S-Methyl-1-thio-D-xylulose 5-phosphate

Modules complete in this genome:
  Methionine degradation (M00035)
  Cysteine biosynthesis, homocysteine + serine => cysteine (M00338)

Related pathways:
  Glycolysis / Gluconeogenesis; Alanine, aspartate and glutamate metabolism; Glycine, serine and threonine metabolism; Valine, leucine and isoleucine biosynthesis; Taurine and hypotaurine metabolism; Glutathione metabolism; Pyruvate metabolism; Propanoate metabolism; Pantothenate and CoA biosynthesis; Terpenoid backbone biosynthesis; Sulfur metabolism
